Pathway: Peroxisome - Companilactobacillus futsaii
KEGG pathway lft04146
Organism: Companilactobacillus futsaii (Prokaryotes > Bacteria > Bacilli > Companilactobacillus)
The steps and any description are KEGG's general ones. This genome's genes are matched to them by orthology.
Class: Cellular Processes > Transport and catabolism

[Genes]
mvk (FG051_06220): mevalonate kinase [K00869; EC 2.7.1.36]
FG051_09770: hypothetical protein [K04564; EC 1.15.1.1]
